# Motor proteins - Chrysemys picta (western painted turtle)
KEGG pathway cpic04814
Organism: Chrysemys picta (western painted turtle) (Eukaryotes > Animals > Reptiles > Testudines)
Derived from the reference map by orthology, which does not show that the pathway is active here.
Class: Cellular Processes > Cell motility

[Genes]
- DCTN1 (101931887): dynactin subunit 1 isoform X9 [K04648]
- ACTL8 (101931728): actin-like protein 8 isoform X1 [K05692]
- ACTG1 (101940236): actin, cytoplasmic 2 [K05692]
- 101940460: actin, cytoplasmic type 5-like [K05692]
- ACTB (101941176): actin, cytoplasmic 1 [K05692]
- 101948091: actin, cytoplasmic type 5 [K05692]
- ACTBL2 (101953083): LOW QUALITY PROTEIN: beta-actin-like protein 2 [K05692]
- MYL1 (101943132): myosin light chain 1 [K05738]
- TNNC1 (101942518): troponin C, slow skeletal and cardiac muscles [K05865]
- 101930967: tubulin alpha-1A chain [K07374]
- 101933308: tubulin alpha-3 chain isoform X1 [K07374]
- TUBA1B (101935697): tubulin alpha-1B chain isoform X1 [K07374]
- TUBA1C (101935976): tubulin alpha-1C chain [K07374]
- 101938251: tubulin alpha-4 chain [K07374]
- 101938527: tubulin alpha-8 chain isoform X1 [K07374]
- 101939240: tubulin alpha-3 chain isoform X1 [K07374]
- 101941743: tubulin alpha-8 chain isoform X1 [K07374]
- 101946674: tubulin alpha-3 chain-like isoform X1 [K07374]
- 101947492: tubulin alpha-3 chain-like isoform X1 [K07374]
- 101947498: tubulin alpha-3 chain-like isoform X1 [K07374]
- TUBA4A (101947524): tubulin alpha-4A chain isoform X1 [K07374]
- 101947964: tubulin alpha-1D chain [K07374]
- TUBB6 (101932833): tubulin beta-6 chain isoform X1 [K07375]
- 101933555: tubulin beta-2 chain [K07375]
- 101933828: tubulin beta-1 chain-like [K07375]
- 101937569: tubulin beta chain [K07375]
- TUBB1 (101937856): tubulin beta-1 chain isoform X1 [K07375]
- TUBB3 (101940410): tubulin beta-3 chain [K07375]
- TUBB4B (101941334): tubulin beta-4B chain [K07375]
- TUBB4A (101949446): tubulin beta-4A chain [K07375]
- MYO3B (101943460): myosin III [K08834; EC 2.7.11.1]
- MYO3A (101946699): myosin III [K08834; EC 2.7.11.1]
- TPM3 (101941050): tropomyosin 3 [K09290]
- MYL2 (101931587): myosin regulatory light chain 2 [K10351]
- MYH9 (101941361): myosin-9 [K10352]
- MYH10 (101943623): myosin-10 isoform X1 [K10352]
- MYH11 (101948723): myosin-11 isoform X1 [K10352]
- 101951755: LOW QUALITY PROTEIN: myosin-10-like [K10352]
- ACTA1 (101942538): actin, alpha skeletal muscle [K10354]
- MYO1D (101932011): unconventional myosin-Id isoform X8 [K10356]
- MYO1B (101933924): unconventional myosin-Ib isoform X4 [K10356]
- 101940550: unconventional myosin-Ie-like isoform X1 [K10356]
- MYO1H (101940559): unconventional myosin-Ih isoform X1 [K10356]
- MYO1A (101943525): unconventional myosin-Ia isoform X1 [K10356]
- MYO1F (101945600): unconventional myosin-If [K10356]
- MYO1G (101949488): unconventional myosin-Ig [K10356]
- MYO1E (101949707): unconventional myosin-Ie isoform X1 [K10356]
- MYO1C (101950412): unconventional myosin-Ic isoform X1 [K10356]
- MYO5B (101948493): unconventional myosin-Vb isoform X1 [K10357]
- MYO5C (101949090): unconventional myosin-Vc isoform X1 [K10357]
- MYO5A (101949354): unconventional myosin-Va isoform X1 [K10357]
- 101952276: unconventional myosin-Vb-like [K10357]
- MYO6 (101953149): unconventional myosin-VI isoform X1 [K10358]
- MYO7A (101941748): unconventional myosin-VIIa [K10359]
- MYO9B (101948888): unconventional myosin-IXb isoform X1 [K10360]
- MYO9A (101951998): unconventional myosin-IXa isoform X1 [K10360]
- 101949124: unconventional myosin-XV [K10361]
- 101954014: unconventional myosin-XVB isoform X1 [K10361]
- MYO18A (101931212): unconventional myosin-XVIIIa isoform X9 [K10362]
- MYO18B (101940121): unconventional myosin-XVIIIb [K10362]
- CAPZA3 (101931068): F-actin-capping protein subunit alpha-3 [K10364]
- CAPZA2 (101931725): F-actin-capping protein subunit alpha-2 [K10364]
- 101933611: F-actin-capping protein subunit alpha-1-like [K10364]
- CAPZA1 (101949946): F-actin-capping protein subunit alpha-1 [K10364]
- CAPZB (101936620): F-actin-capping protein subunit beta isoform X1 [K10365]
- TNNI1 (101938156): troponin I, slow skeletal muscle [K10371]
- TNNT1 (101940090): troponin T, slow skeletal muscle [K10372]
- TPM1 (101943985): tropomyosin alpha-1 chain isoform X27 [K10373]
- TPM2 (101933772): tropomyosin 2 [K10374]
- TPM4 (101933171): tropomyosin 4 [K10375]
- TUBG1 (101950564): tubulin gamma-1 chain [K10389]
- TUBD1 (101952593): tubulin delta chain [K10390]
- TUBE1 (101949450): tubulin epsilon chain isoform X1 [K10391]
- KIF1A (101943199): kinesin family member 1 [K10392]
- KIF1C (101947943): kinesin family member 1 [K10392]
- KIF1B (101953027): kinesin family member 1 [K10392]
- KIF2B (101933260): kinesin-like protein KIF2B [K10393]
- KIF2C (101933540): kinesin-like protein KIF2C isoform X2 [K10393]
- KIF2A (101941689): kinesin-like protein KIF2A isoform X1 [K10393]
- KIF24 (101952059): kinesin-like protein KIF24 [K10393]
- KIF3A (101951354): kinesin family member 3A [K10394]
- KIF4A (101948089): kinesin family member 4 [K10395]
- KIF5A (101933433): kinesin heavy chain isoform X1 [K10396; EC 5.6.1.3]
- KIF5C (101944384): kinesin heavy chain [K10396; EC 5.6.1.3]
- KIF5B (101947101): kinesin-1 heavy chain [K10396; EC 5.6.1.3]
- KIF6 (101933468): kinesin family member 6/9 [K10397]
- KIF9 (101952585): kinesin family member 6/9 [K10397]
- KIF11 (101952248): kinesin-like protein KIF11 [K10398]
- KIF15 (101932904): kinesin family member 15 [K10400]
- KIF18A (101944617): kinesin family member 18A [K10401]
- KIF20A (101941142): kinesin-like protein KIF20A [K10402]
- KIF20B (101949313): kinesin-like protein KIF20B [K10402]
- 101950037: kinesin-like protein KIF20A [K10402]
- KIF26B (101951346): kinesin family member 26 [K10404]
- KIF26A (101952285): kinesin family member 26 [K10404]
- KIFC1 (101931380): kinesin-like protein KIFC1 [K10405; EC 5.6.1.4]
- KIFC3 (101931922): kinesin family member C2/C3 [K10406]
- KIFC2 (101936528): kinesin family member C2/C3 [K10406]
- KLC3 (101945096): kinesin light chain [K10407]
- KLC2 (101945324): kinesin light chain [K10407]
- KLC1 (101949981): kinesin light chain [K10407]
- KLC4 (101952324): kinesin light chain [K10407]
- DNAH8 (101932643): dynein axonemal heavy chain [K10408]
- DNAH2 (101936116): dynein axonemal heavy chain [K10408]
- DNAH10 (101936812): dynein axonemal heavy chain [K10408]
- DNAH6 (101938483): dynein axonemal heavy chain [K10408]
- 101939103: dynein axonemal heavy chain [K10408]
- DNAH11 (101939436): dynein axonemal heavy chain [K10408]
- DNAH5 (101939880): dynein axonemal heavy chain [K10408]
- DNAH7 (101942741): dynein axonemal heavy chain [K10408]
- DNAH3 (101945217): dynein axonemal heavy chain [K10408]
- DNAH14 (101949545): dynein axonemal heavy chain [K10408]
- DNAH1 (101950067): dynein axonemal heavy chain [K10408]
- DNAH12 (101950663): dynein axonemal heavy chain [K10408]
- DNAH17 (101953368): dynein axonemal heavy chain [K10408]
- DNAH9 (103305807): dynein axonemal heavy chain [K10408]
- DNAI1 (101932245): dynein axonemal intermediate chain 1 [K10409]
- DNALI1 (101939939): dynein axonemal light intermediate chain 1 [K10410]
- 101938681: dynein axonemal light chain 1 [K10411]
- DNAL4 (101947518): dynein axonemal light chain 4 [K10412]
- 101950650: cytoplasmic dynein 1 heavy chain 1-like isoform X1 [K10413]
- 101950935: cytoplasmic dynein 1 heavy chain 1 [K10413]
- 135972201: cytoplasmic dynein 1 heavy chain 1-like isoform X1 [K10413]
- DYNC2H1 (101950520): cytoplasmic dynein 2 heavy chain 1 isoform X1 [K10414]
- DYNC1I2 (101935802): cytoplasmic dynein 1 intermediate chain 2 isoform X1 [K10415]
- DYNC1I1 (101939379): cytoplasmic dynein 1 intermediate chain 1 isoform X1 [K10415]
- DYNC1LI2 (101931932): cytoplasmic dynein 1 light intermediate chain 2 isoform X1 [K10416]
- DYNC1LI1 (101934435): cytoplasmic dynein 1 light intermediate chain 1 [K10416]
- DYNC2LI1 (101947687): cytoplasmic dynein 2 light intermediate chain 1 isoform X1 [K10417]
- DYNLL1 (101937812): dynein light chain LC8-type [K10418]
- DYNLL2 (101940935): dynein light chain LC8-type [K10418]
- DYNLRB1 (101935262): dynein light chain roadblock-type 1 [K10419]
- DYNLRB2 (101937543): dynein light chain roadblock-type 2 isoform X2 [K10419]
- DYNLT3 (101948781): dynein light chain Tctex-type 1/3 [K10420]
- DYNLT1 (101952045): dynein light chain Tctex-type 1/3 [K10420]
- DCTN2 (101946687): dynactin subunit 2 [K10424]
- DCTN3 (101943905): dynactin subunit 3 [K10425]
- DCTN4 (101936632): dynactin subunit 4 isoform X1 [K10426]
- DCTN5 (101948939): dynactin subunit 5 isoform X3 [K10427]
- DCTN6 (101931618): dynactin subunit 6 [K10428]
- DNAI2 (101937780): dynein axonemal intermediate chain 2 [K11143]
- CENPE (101939236): centromere-associated protein E isoform X1 [K11498]
- TNNC2 (101940574): troponin C, skeletal muscle [K12042]
- TNNI2 (101951735): troponin I, fast skeletal muscle [K12043]
- TNNI3 (101942367): troponin I, cardiac muscle [K12044]
- TNNT2 (101936966): troponin T, cardiac muscle [K12045]
- TNNT3 (101937032): troponin T, fast skeletal muscle [K12046]
- ACTA2 (101937631): actin, aortic smooth muscle isoform X1 [K12313]
- 101941415: actin, aortic smooth muscle isoform X1 [K12314]
- ACTC1 (101944575): actin, alpha cardiac muscle 1 [K12314]
- ACTG2 (101953125): actin, gamma-enteric smooth muscle [K12315]
- MYO10 (101944719): myosin X [K12559]
- 101952950: myosin X [K12559]
- MYL3 (101942875): myosin light chain 3 [K12749]
- MYL4 (101930898): myosin light chain 4 [K12750]
- 101936584: myosin light polypeptide 6 [K12751]
- 101936853: myosin light polypeptide 6 isoform X1 [K12751]
- MYL5 (101944689): myosin regulatory light chain 5 [K12753]
- MYL7 (101935433): myosin regulatory light chain 7 [K12754]
- MYL9 (101946943): myosin regulatory light polypeptide 9 [K12755]
- MYL10 (101951103): myosin regulatory light chain 10 [K12756]
- 101935947: myosin regulatory light chain 12B [K12757]
- 101936202: myosin regulatory light chain 2, smooth muscle minor isoform [K12757]
- MYL11 (101934099): myosin regulatory light chain 11 [K12758]
- 135982838: myosin regulatory light chain 11 [K12758]
- STARD9 (101932478): stAR-related lipid transfer protein 9 isoform X1 [K16491]
- HOOK3 (101934703): protein Hook homolog 3 isoform X4 [K16536]
- ACTR1A (101930850): alpha-centractin [K16575]
- ACTR1B (101938484): beta-centractin [K16575]
- ACTR10 (101936808): actin-related protein 10 [K16576]
- BICDL1 (101942529): BICD family-like cargo adapter 1 isoform X1 [K16756]
- BICDL2 (101948566): BICD family-like cargo adapter 2 [K16756]
- KIF23 (101942752): kinesin-like protein KIF23 isoform X1 [K17387]
- MYO16 (101951013): myosin XVI [K17481]
- KIF13B (101937064): kinesin family member 13 [K17914]
- KIF13A (101937480): kinesin family member 13 [K17914]
- KIF14 (101940671): kinesin family member 14 [K17915]
- 101950234: kinesin family member 14 [K17915]
- KIF16B (101945069): kinesin family member 16B [K17916]
- KIF25 (101952444): kinesin family member 25 [K18627]
- KIF7 (101931984): kinesin family member 7 [K18806]
- KIF3B (101947151): kinesin family member 3B [K20196]
- KIF3C (101943809): kinesin family member 3C [K20197]
- KIF17 (101943799): kinesin family member 17 [K20198]
- MYO7B (101952998): unconventional myosin-VIIb isoform X1 [K21868]
- KIF21A (101948008): kinesin-like protein KIF21A isoform X1 [K24185]
- KIF27 (101934694): kinesin family member 27 [K24186]
- 101937230: myosin heavy chain, skeletal muscle, adult isoform X4 [K24220]
- 135974489: myosin heavy chain, skeletal muscle, adult [K24220]
- DNAI3 (101939731): dynein axonemal intermediate chain 3 [K24722]
- DNAI4 (101930841): dynein axonemal intermediate chain 4 [K24723]
- KIFAP3 (101944866): kinesin-associated protein 3 [K25388]
- DYNLT2 (101932536): dynein light chain Tctex-type 2 [K25419]
- DYNLT4 (101936822): dynein light chain Tctex-type 4 [K25420]
- DYNLT5 (101953626): dynein light chain Tctex-type 5 [K25421]
- MYO19 (101934422): unconventional myosin-XIX isoform X1 [K25838]
- KIF18B (101946057): kinesin-like protein KIF18B [K26156]
- 101951307: kinesin family member 19 [K26157]
- KIF19 (101951832): kinesin family member 19 [K26157]
